Organism: Tenacibaculum soleae. Proteins placed by automatic annotation (unreviewed entries).

Sub-pathway: GMP from XMP (L-Gln route)
Step 1 of 1: GMP synthase (glutamine-hydrolyzing) (EC 6.3.5.2). Genes: guaA (BA195_09265, A0A1B9XZS1)
  XMP + L-glutamine + ATP + H2O = GMP + L-glutamate + AMP + diphosphate + 2 H(+) [RHEA:11680]

Pathway: GMP biosynthesis (purine metabolism) in Tenacibaculum soleae.
